Organism: Cenchrus purpureus
Source: MapMan bin assignment (PLAZA 5.0)

EIF1 assembly factor activity (14):
GWHGAORA006872, GWHGAORA048879, GWHGAORA045126, GWHGAORA044550, GWHGAORA031328, GWHGAORA063218, GWHGAORA031915, GWHGAORA006800, GWHGAORA021281, GWHGAORA038430, GWHGAORA045112, GWHGAORA031307, GWHGAORA048833, GWHGAORA003435

EIF2 Met-tRNA binding factor activity (40):
GWHGAORA005909, GWHGAORA011161, GWHGAORA011179, GWHGAORA011731, GWHGAORA013695, GWHGAORA013874, GWHGAORA014631, GWHGAORA015313, GWHGAORA015352, GWHGAORA017892, GWHGAORA018989, GWHGAORA019417, GWHGAORA019453, GWHGAORA020704, GWHGAORA020709, GWHGAORA022444, GWHGAORA025712, GWHGAORA025764, GWHGAORA025874, GWHGAORA027218, GWHGAORA027417, GWHGAORA033291, GWHGAORA034611, GWHGAORA035279, GWHGAORA035332,
GWHGAORA035502, GWHGAORA042259, GWHGAORA042659, GWHGAORA042686, GWHGAORA049975, GWHGAORA051139, GWHGAORA051166, GWHGAORA051627, GWHGAORA052549, GWHGAORA055644, GWHGAORA055854, GWHGAORA058330, GWHGAORA061237, GWHGAORA062156, GWHGAORA065104

EIF3 binding (43):
GWHGAORA028392, GWHGAORA010164, GWHGAORA036550, GWHGAORA054775, GWHGAORA009186, GWHGAORA033341, GWHGAORA048084, GWHGAORA023339, GWHGAORA015061, GWHGAORA044193, GWHGAORA007704, GWHGAORA004812, GWHGAORA021821, GWHGAORA036531, GWHGAORA003923, GWHGAORA048134, GWHGAORA034320, GWHGAORA013441, GWHGAORA008340, GWHGAORA039727, GWHGAORA058100, GWHGAORA013421, GWHGAORA005023, GWHGAORA062668, GWHGAORA038845,
GWHGAORA048831, GWHGAORA004949, GWHGAORA052722, GWHGAORA046769, GWHGAORA064558, GWHGAORA040642, GWHGAORA003914, GWHGAORA032152, GWHGAORA040667, GWHGAORA008441, GWHGAORA033265, GWHGAORA026470, GWHGAORA041610, GWHGAORA025567, GWHGAORA007697, GWHGAORA004720, GWHGAORA035609, GWHGAORA047098

MapMan bin: Protein biosynthesis > translation initiation > Pre-Initiation Complex (PIC) module
Identifier: 17.4.1
Parent bin: Protein biosynthesis > translation initiation
Child terms with annotated genes: Protein biosynthesis > translation initiation > Pre-Initiation Complex (PIC) module > eIF1 PIC assembly factor activity (14); Protein biosynthesis > translation initiation > Pre-Initiation Complex (PIC) module > eIF2 Met-tRNA binding factor activity (40); Protein biosynthesis > translation initiation > Pre-Initiation Complex (PIC) module > eIF3 mRNA-to-PIC binding complex (43)
